A KEGG organism pathway
Organism: Candidatus Azobacteroides pseudotrichonymphae (Prokaryotes > Bacteria > Bacteroidota > Azobacteroides)
Genes are placed on KEGG's reference pathway by orthology. The organism may not use every step.

## Reactions
Succinate + Quinone => Fumarate + Hydroquinone. Quinone + Succinate <=> Hydroquinone + Fumarate (R02164, EC 1.3.5.1). Catalysed by succinate dehydrogenase flavoprotein subunit: CFPG_454; succinate dehydrogenase iron-sulfur subunit: CFPG_455; succinate dehydrogenase cytochrome b subunit: CFPG_453.
Ubiquinone + NADH + H+ => Ubiquinol + NAD+. Ubiquinone + NADH + H+ + 4 H+ <=> Ubiquinol + NAD+ + 4 H+ (R11945, EC 7.1.1.2). Catalysed by NADH-quinone oxidoreductase subunit A: CFPG_417; NADH-quinone oxidoreductase subunit B: CFPG_418; NADH-quinone oxidoreductase subunit H: CFPG_420; NADH-quinone oxidoreductase subunit I: CFPG_421; NADH-quinone oxidoreductase subunit K: CFPG_423; NADH-quinone oxidoreductase subunit L: CFPG_060; NADH-quinone oxidoreductase subunit M: CFPG_058; NADH-quinone oxidoreductase subunit N: CFPG_057; NADH-quinone oxidoreductase subunit C/D: CFPG_419.

## Other genes on the map
CFPG_365: F-type ATP synthase alpha subunit [K02111; EC 7.1.2.2, 7.2.2.1]
CFPG_134: F-type ATP synthase beta subunit [K02112; EC 7.1.2.2, 7.2.2.1]
CFPG_364: F-type ATP synthase gamma subunit [K02115]
CFPG_366: F-type ATP synthase delta subunit [K02113]
CFPG_133: F-type ATP synthase epsilon subunit [K02114]
CFPG_369: F-type ATP synthase A subunit [K02108]
CFPG_367: F-type ATP synthase B subunit [K02109]
CFPG_368: F-type ATP synthase C subunit [K02110]

This pathway is Oxidative phosphorylation - Candidatus Azobacteroides pseudotrichonymphae.
KEGG pathway aps00190
Class: Metabolism > Energy metabolism

## Modules complete in this genome
F-type ATPase, prokaryotes and chloroplasts (M00157)
